L-proline degradation into L-glutamate in Nocardia otitidiscaviarum

Class: Amino-acid degradation. Proteins placed by automatic annotation (unreviewed entries).

Sub-pathway: L-glutamate from L-proline
Step 1 of 2: proline dehydrogenase (EC 1.5.5.2). Genes: fadM_1 (NCTC1934_00570, A0A378Y7E8), fadM_2 (NCTC1934_06683, A0A379JM84)
  L-proline + a quinone = (S)-1-pyrroline-5-carboxylate + a quinol + H(+) [RHEA:23784]
Step 2 of 2: L-glutamate gamma-semialdehyde dehydrogenase (EC 1.2.1.88). Genes: rocA1_1 (NCTC1934_00571, A0A378Y7E7), rocA1_2 (NCTC1934_06682, A0A379JLK6)
  L-glutamate 5-semialdehyde + NAD(+) + H2O = L-glutamate + NADH + 2 H(+) [RHEA:30235]
